A KEGG organism pathway
Organism: Novosphingobium sp. PP1Y (Prokaryotes > Bacteria > Alphaproteobacteria > Novosphingobium)
Genes are placed on KEGG's reference pathway by orthology. The organism may not use every step.

[Reaction sequence 1]
1. L-Glutamate => gamma-L-Glutamyl-L-cysteine. ATP + L-Glutamate + L-Cysteine <=> ADP + Orthophosphate + gamma-L-Glutamyl-L-cysteine (R00894, EC 6.3.2.2). Catalysed by glutamate---cysteine ligase: PP1Y_AT5046.
2. gamma-L-Glutamyl-L-cysteine => Glutathione. ATP + gamma-L-Glutamyl-L-cysteine + Glycine <=> ADP + Orthophosphate + Glutathione (R00497, EC 6.3.2.3). Catalysed by glutathione synthase: PP1Y_AT25503.

[Further reactions]
* 5-Oxoproline => L-Glutamate. ATP + 5-Oxoproline + 2 H2O <=> ADP + Orthophosphate + L-Glutamate (R00251, EC 3.5.2.9). Catalysed by 5-oxoprolinase (ATP-hydrolysing): PP1Y_AT1189.
* NADPH + Glutathione disulfide => NADP+ + Glutathione. 2 Glutathione + NADP+ <=> Glutathione disulfide + NADPH + H+ (R00115, EC 1.8.1.7). Catalysed by glutathione reductase (NADPH): PP1Y_AT14593, PP1Y_AT29766.
* Glutathione => Glutathione disulfide. Hydrogen peroxide + 2 Glutathione <=> Glutathione disulfide + 2 H2O (R00274, EC 1.11.1.9). Catalysed by glutathione peroxidase: PP1Y_AT30465, PP1Y_AT4214.
* Glutathione => Cys-Gly + L-Glutamate. Glutathione + H2O <=> Cys-Gly + L-Glutamate (R00494, EC 3.4.19.13). Catalysed by gamma-glutamyltranspeptidase / glutathione hydrolase: PP1Y_AT26567, PP1Y_AT32760.
* Cys-Gly => Glycine + L-Cysteine. Cys-Gly + H2O <=> L-Cysteine + Glycine (R00899, EC 3.4.11.1, 3.4.11.2). Catalysed by leucyl aminopeptidase: PP1Y_AT20460, PP1Y_AT5573; aminopeptidase N: PP1Y_AT1252.
* Glutathione + L-Amino acid => (5-L-Glutamyl)-L-amino acid + Cys-Gly. Glutathione + L-Amino acid <=> Cys-Gly + (5-L-Glutamyl)-L-amino acid (R01262, EC 2.3.2.2). Catalysed by gamma-glutamyltranspeptidase / glutathione hydrolase: PP1Y_AT26567, PP1Y_AT32760.
* RX + Glutathione => R-S-Glutathione. RX + Glutathione <=> Halide + R-S-Glutathione (R03522, EC 2.5.1.18). Catalysed by glutathione S-transferase: PP1Y_AT11660, PP1Y_AT11674, PP1Y_AT15656, PP1Y_AT21203, PP1Y_AT28366, PP1Y_AT28388, PP1Y_AT28401, PP1Y_AT29087, PP1Y_AT29345, PP1Y_AT31634, PP1Y_AT33940, PP1Y_AT342, PP1Y_AT4221, PP1Y_AT9150.
* R-S-Glutathione => R-S-Cysteinylglycine + L-Glutamate. R-S-Glutathione + H2O <=> R-S-Cysteinylglycine + L-Glutamate (R03916, EC 2.3.2.2). Catalysed by gamma-glutamyltranspeptidase / glutathione hydrolase: PP1Y_AT26567, PP1Y_AT32760.
* R-S-Cysteinylglycine => S-Substituted L-cysteine + Glycine. R-S-Cysteinylglycine + H2O <=> S-Substituted L-cysteine + Glycine (R04951, EC 3.4.11.1, 3.4.11.2). Catalysed by leucyl aminopeptidase: PP1Y_AT20460, PP1Y_AT5573; aminopeptidase N: PP1Y_AT1252.
* Glutathione => Glutathione disulfide. 2 Glutathione + ROOH <=> Glutathione disulfide + H2O + ROH (R12578, EC 1.11.1.27). Catalysed by glutaredoxin/glutathione-dependent peroxiredoxin: PP1Y_AT29482.
* NADP+ => NADPH. Isocitrate + NADP+ <=> 2-Oxoglutarate + CO2 + NADPH + H+ (R00267, EC 1.1.1.42). Catalysed by isocitrate dehydrogenase: PP1Y_AT30385.
* NADP+ => NADPH. beta-D-Glucose 6-phosphate + NADP+ <=> D-Glucono-1,5-lactone 6-phosphate + NADPH + H+ (R02736, EC 1.1.1.363, 1.1.1.49). Catalysed by glucose-6-phosphate 1-dehydrogenase: PP1Y_AT6952.
* L-Ornithine => Putrescine. L-Ornithine <=> Putrescine + CO2 (R00670, EC 4.1.1.17). Catalysed by ornithine decarboxylase: PP1Y_AT29947.

This pathway is Glutathione metabolism - Novosphingobium sp. PP1Y.
KEGG pathway npp00480
Class: Metabolism > Metabolism of other amino acids

[Modules complete in this genome]
* Glutathione biosynthesis, glutamate => glutathione (M00118)
